Organism: Saccharum spontaneum
Source: MapMan bin assignment (PLAZA 5.0)

Polypeptide (4):
Sspon.02G0027070-1A, Sspon.02G0027070-2C, Sspon.03G0015610-1A, Sspon.03G0015610-2B

Receptor (3):
Sspon.03G0028200-1B, Sspon.03G0028200-2C, Sspon.03G0028200-3D

MapMan bin: Phytohormone action > signalling peptides > NCRP (non-cysteine-rich-peptide) category > TDL-peptide activity
Identifier: 11.10.1.7
Parent bin: Phytohormone action > signalling peptides > NCRP (non-cysteine-rich-peptide) category
Child terms with annotated genes: Phytohormone action > signalling peptides > NCRP (non-cysteine-rich-peptide) category > TDL-peptide activity > TDL-precursor polypeptide (4); Phytohormone action > signalling peptides > NCRP (non-cysteine-rich-peptide) category > TDL-peptide activity > TDL-peptide receptor (EMS1/MSP1) (3)
